Prephenate biosynthesis in Madurella mycetomatis

Class: Metabolic intermediate biosynthesis. Proteins placed by automatic annotation (unreviewed entries).

Sub-pathway: prephenate from chorismate
Step 1 of 1: chorismate mutase (EC 5.4.99.5). Genes: MMYC01_200144 (A0A150ASH4)
  chorismate = prephenate [RHEA:13897]
